Organism: Magnetospirillum gryphiswaldense MSR-1. Proteins placed by automatic annotation (unreviewed entries).

Sub-pathway: XMP from IMP
Step 1 of 1: IMP dehydrogenase (EC 1.1.1.205). Genes: guaB (MGMSRv2__4014, V6F6Z7)
  IMP + NAD(+) + H2O = XMP + NADH + H(+) [RHEA:11708]

Pathway: XMP biosynthesis via de novo pathway (purine metabolism) in Magnetospirillum gryphiswaldense MSR-1.
